A KEGG organism pathway
Organism: Debaryomyces hansenii (Eukaryotes > Fungi > Ascomycetes > Pichiomycetes)
Genes are placed on KEGG's reference pathway by orthology. The organism may not use every step.

Reaction sequence 1:
1) Triacylglycerol => 1,2-Diacyl-sn-glycerol. Triacylglycerol + H2O <=> 1,2-Diacyl-sn-glycerol + Fatty acid (R02250, EC 3.1.1.3). Catalysed by triacylglycerol lipase: DEHA2E14718g; TAG lipase / steryl ester hydrolase / phospholipase A2 / LPA acyltransferase: DEHA2E05390g; TAG lipase / lysophosphatidylethanolamine acyltransferase: DEHA2G22132g; lipase ATG15: DEHA2F12364g.
2) 1,2-Diacyl-sn-glycerol => 1-Acylglycerol. 1,2-Diacyl-sn-glycerol + H2O <=> 1-Acylglycerol + Fatty acid (R02687, EC 3.1.1.3). Catalysed by triacylglycerol lipase: DEHA2E14718g; TAG lipase / steryl ester hydrolase / phospholipase A2 / LPA acyltransferase: DEHA2E05390g; TAG lipase / lysophosphatidylethanolamine acyltransferase: DEHA2G22132g; lipase ATG15: DEHA2F12364g.
3) 1-Acylglycerol => Glycerol. 1-Acylglycerol + H2O <=> Glycerol + Fatty acid (R01351, EC 3.1.1.23). Catalysed by acylglycerol lipase: DEHA2C02794g; acylglycerol lipase: DEHA2C08096g.

Reaction sequence 2 (genes listed for only part of it):
1) sn-Glycerol 3-phosphate => 1-Acyl-sn-glycerol 3-phosphate. sn-Glycerol 3-phosphate + Acyl-CoA <=> 1-Acyl-sn-glycerol 3-phosphate + CoA (R00851, EC 2.3.1.15). Catalysed by glycerol-3-phosphate O-acyltransferase / dihydroxyacetone phosphate acyltransferase: DEHA2A08624g, DEHA2E07040g.
2) 1-Acyl-sn-glycerol 3-phosphate => Phosphatidate. Phosphatidate + CoA <=> 1-Acyl-sn-glycerol 3-phosphate + Acyl-CoA (R02241, EC 2.3.1.51). Catalysed by lysophosphatidate acyltransferase: DEHA2G01496g; lysophospholipid acyltransferase: DEHA2F23364g; TAG lipase / steryl ester hydrolase / phospholipase A2 / LPA acyltransferase: DEHA2E05390g; 1-acylglycerol-3-phosphate O-acyltransferase: DEHA2D16566g.
3) Phosphatidate => 1,2-Diacyl-sn-glycerol. Phosphatidate + H2O <=> 1,2-Diacyl-sn-glycerol + Orthophosphate (R02239, EC 3.1.3.4). Catalysed by phosphatidate phosphatase LPIN: DEHA2D04268g; diacylglycerol diphosphate phosphatase / phosphatidate phosphatase: DEHA2A08052g, DEHA2E13838g, DEHA2F15884g.
4) 1,2-Diacyl-sn-glycerol => Triacylglycerol. Reaction R02251. No gene is listed for this step.

Further reactions:
- sn-Glycerol 3-phosphate => Glycerol. sn-Glycerol 3-phosphate + H2O <=> Glycerol + Orthophosphate (R00841, EC 3.1.3.21). Catalysed by glycerol-1-phosphatase: DEHA2E05148g, DEHA2E16346g.
- Glycerol => sn-Glycerol 3-phosphate. ATP + Glycerol <=> ADP + sn-Glycerol 3-phosphate (R00847, EC 2.7.1.30). Catalysed by glycerol kinase: DEHA2G24310g.
- 1-Acylglycerol => 1,2-Diacyl-sn-glycerol. Acyl-CoA + 1-Acylglycerol <=> CoA + 1,2-Diacyl-sn-glycerol (R03755, EC 2.3.1.22). Catalysed by 2-acylglycerol O-acyltransferase 1: DEHA2C12122g.
- Digalactosyl-diacylglycerol => 1,2-Diacyl-3-beta-D-galactosyl-sn-glycerol. Digalactosyl-diacylglycerol + H2O <=> 1,2-Diacyl-3-beta-D-galactosyl-sn-glycerol + D-Galactose (R04470, EC 3.2.1.22). Catalysed by alpha-galactosidase: DEHA2F26840g.
- 1,2-Diacyl-sn-glycerol => Triacylglycerol. Phospholipid + 1,2-Diacyl-sn-glycerol <=> Lysophospholipid + Triacylglycerol (R05333, EC 2.3.1.158). Catalysed by phospholipid:diacylglycerol acyltransferase: DEHA2D09922g.
- 1-Acylglycerol => 1,2-Diacyl-sn-glycerol. 2,3-Dehydroacyl-CoA + 1-Acylglycerol <=> CoA + 1,2-Diacyl-sn-glycerol (R03756, EC 2.3.1.22). Catalysed by 2-acylglycerol O-acyltransferase 1: DEHA2C12122g.
- Glycerone => Glycerone phosphate. ATP + Glycerone <=> ADP + Glycerone phosphate (R01011, EC 2.7.1.29). Catalysed by triose/dihydroxyacetone kinase / FAD-AMP lyase (cyclizing): DEHA2A03542g, DEHA2A12342g, DEHA2B12892g, DEHA2F01034g.
- D-Glyceraldehyde <=> D-Glycerate. D-Glyceraldehyde + NAD+ + H2O <=> D-Glycerate + NADH + H+ (R01752, EC 1.2.1.3). Catalysed by aldehyde dehydrogenase (NAD+): DEHA2C01562g, DEHA2F00792g, DEHA2G03740g, DEHA2G09372g, DEHA2G22572g.
- D-Glycerate => 3-Phospho-D-glycerate. ATP + D-Glycerate <=> ADP + 3-Phospho-D-glycerate (R01514, EC 2.7.1.31). Catalysed by D-glycerate 3-kinase: DEHA2G06952g.
- Glycerol <=> Glycerone. Glycerol + NADP+ <=> Glycerone + NADPH + H+ (R01039, EC 1.1.1.156). Catalysed by glycerol 2-dehydrogenase (NADP+): DEHA2B16016g, DEHA2F02948g.
- Glycerol <=> D-Glyceraldehyde. Glycerol + NADP+ <=> D-Glyceraldehyde + NADPH + H+ (R01041, EC 1.1.1.2). Catalysed by alcohol dehydrogenase (NADP+): DEHA2B00286g, DEHA2C04488g, DEHA2C04510g, DEHA2C17666g.

Name of this pathway: Glycerolipid metabolism - Debaryomyces hansenii
KEGG pathway dha00561
Class: Metabolism > Lipid metabolism

Modules complete in this genome:
- Acylglycerol degradation (M00098)
